Pathway: Polyketide sugar unit biosynthesis - Asticcacaulis excentricus
KEGG pathway aex00523
Organism: Asticcacaulis excentricus (Prokaryotes > Bacteria > Alphaproteobacteria > Asticcacaulis)
Derived from the reference map by orthology, which does not show that the pathway is active here.
Class: Metabolism > Metabolism of terpenoids and polyketides

[dTDP-L-Rha biosynthesis, Glc-1P => dTDP-L-Rha (module M00793, complete in this genome)]
1. D-Glucose 1-phosphate => dTDP-glucose. dTTP + D-Glucose 1-phosphate <=> Diphosphate + dTDP-glucose (R02328, EC 2.7.7.24). Catalysed by glucose-1-phosphate thymidylyltransferase: Astex_2258.
2. dTDP-glucose => dTDP-4-oxo-6-deoxy-D-glucose. dTDP-glucose <=> dTDP-4-oxo-6-deoxy-D-glucose + H2O (R06513, EC 4.2.1.46). Catalysed by dTDP-glucose 4,6-dehydratase: Astex_2260.
3. dTDP-4-oxo-6-deoxy-D-glucose <=> dTDP-4-dehydro-beta-L-rhamnose (R06514, EC 5.1.3.13). Catalysed by dTDP-4-dehydrorhamnose 3,5-epimerase: Astex_2261.
4. dTDP-4-dehydro-beta-L-rhamnose => dTDP-L-rhamnose. dTDP-L-rhamnose + NADP+ <=> dTDP-4-dehydro-beta-L-rhamnose + NADPH + H+ (R02777, EC 1.1.1.133). Catalysed by dTDP-4-dehydrorhamnose reductase: Astex_2259.

[Modules complete in this genome]
dTDP-L-Rha biosynthesis, Glc-1P => dTDP-L-Rha (M00793)
